# Toll-like receptor signaling pathway - Elaeis guineensis (African oil palm)
KEGG pathway egu04620
Organism: Elaeis guineensis (African oil palm) (Eukaryotes > Plants > Monocots > Palm family)
The steps and any description are KEGG's general ones. This genome's genes are matched to them by orthology.
Class: Organismal Systems > Immune system

## Genes
* 105038962: putative BPI/LBP family protein At1g04970 [K05399]
* 105050003: putative BPI/LBP family protein At1g04970 isoform X1 [K05399]
* 105032201: LOW QUALITY PROTEIN: rac-like GTP-binding protein RAC13 [K04392]
* 105039178: rac-like GTP-binding protein 3 [K04392]
* 105040844: rac-like GTP-binding protein 2 [K04392]
* 105040973: rac-like GTP-binding protein RAC13 [K04392]
* 105044041: rac-like GTP-binding protein ARAC3 [K04392]
* 105044436: rac-like GTP-binding protein 2 isoform X1 [K04392]
* 105048307: rac-like GTP-binding protein 2 [K04392]
* 105050311: rac-like GTP-binding protein 3 [K04392]
* 105055098: rac-like GTP-binding protein 5 [K04392]
* 105059642: rac-like GTP-binding protein 5 [K04392]
* 105040189: mitogen-activated protein kinase kinase 1 [K04368; EC 2.7.12.2]
* 105047288: mitogen-activated protein kinase kinase 1 isoform X1 [K04368; EC 2.7.12.2]
